Organism: Homo sapiens. Proteins placed by automatic annotation (unreviewed entries).

Member: very-long-chain 3-oxoacyl-CoA synthase (EC 2.3.1.199). Genes: ELOVL5 (B3KWH9)
  a very-long-chain acyl-CoA + malonyl-CoA + H(+) = a very-long-chain 3-oxoacyl-CoA + CO2 + CoA [RHEA:32727]
  (5Z,8Z,11Z,14Z)-eicosatetraenoyl-CoA + malonyl-CoA + H(+) = (7Z,10Z,13Z,16Z)-3-oxodocosatetraenoyl-CoA + CO2 + CoA [RHEA:36475]
  (9Z,12Z)-octadecadienoyl-CoA + malonyl-CoA + H(+) = (11Z,14Z)-3-oxoicosa-11,14-dienoyl-CoA + CO2 + CoA [RHEA:36503]
  (9Z)-octadecenoyl-CoA + malonyl-CoA + H(+) = 3-oxo-(11Z)-eicosenoyl-CoA + CO2 + CoA [RHEA:36511]
  (9Z,12Z,15Z)-octadecatrienoyl-CoA + malonyl-CoA + H(+) = (11Z,14Z,17Z)-3-oxoeicosatrienoyl-CoA + CO2 + CoA [RHEA:36523]
  (6Z,9Z,12Z)-octadecatrienoyl-CoA + malonyl-CoA + H(+) = 3-oxo-(8Z,11Z,14Z)-eicosatrienoyl-CoA + CO2 + CoA [RHEA:35379]
  (6Z,9Z,12Z,15Z)-octadecatetraenoyl-CoA + malonyl-CoA + H(+) = 3-oxo-(8Z,11Z,14Z,17Z)-eicosatetraenoyl-CoA + CO2 + CoA [RHEA:35391]
  (11Z)-octadecenoyl-CoA + malonyl-CoA + H(+) = 3-oxo-(13Z)-eicosenoyl-CoA + CO2 + CoA [RHEA:39679]
  (9Z)-hexadecenoyl-CoA + malonyl-CoA + H(+) = 3-oxo-(11Z)-octadecenoyl-CoA + CO2 + CoA [RHEA:39675]
Member: acyl-CoA (8-3)-desaturase (EC 1.14.19.44). Genes: FADS1 (A0A0A0MR51)
  (8Z,11Z,14Z,17Z)-eicosatetraenoyl-CoA + 2 Fe(II)-[cytochrome b5] + O2 + 2 H(+) = (5Z,8Z,11Z,14Z,17Z)-eicosapentaenoyl-CoA + 2 Fe(III)-[cytochrome b5] + 2 H2O [RHEA:46420]
  (8Z,11Z,14Z)-eicosatrienoyl-CoA + 2 Fe(II)-[cytochrome b5] + O2 + 2 H(+) = (5Z,8Z,11Z,14Z)-eicosatetraenoyl-CoA + 2 Fe(III)-[cytochrome b5] + 2 H2O [RHEA:46424]
  (11E)-octadecenoyl-CoA + 2 Fe(II)-[cytochrome b5] + O2 + 2 H(+) = (5Z,11E)-octadecadienoyl-CoA + 2 Fe(III)-[cytochrome b5] + 2 H2O [RHEA:46060]
Other members. Genes: B7Z345, FADS3 (E9PS00)

Pathway: polyunsaturated fatty acid biosynthesis (lipid metabolism) in Homo sapiens.
